One subsystem of EMBL GEMs Salinisphaera shabanensis E1L3A, a genome-scale metabolic model of Salinisphaera shabanensis E1L3A: 35 reactions and 21 genes.
The model file names no subsystems; reactions are grouped by the subsystem or pathway that their identifiers have in BiGG, VMH, KEGG or MetaCyc, so a group may be only a fragment of its pathway.

1. 3-deoxy -D-manno-octulosonic -acid 8-phosphate synthase, EC 2.5.1.55
   D-Arabinose 5-phosphate + H2O + Phosphoenolpyruvate => 3-Deoxy-D-manno-octulosonate 8-phosphate + Phosphate  (cytosol)
   Genes: WP_006911860.1

2. 3-deoxy-manno-octulosonate-8-phosphatase, EC 3.1.3.45
   H2O + 3-Deoxy-D-manno-octulosonate 8-phosphate => 3-Deoxy-D-manno-2-octulosonate + Phosphate  (cytosol)
   Genes: WP_084623356.1

3. 3-deoxy-manno-octulosonate cytidylyltransferase, EC 2.7.7.38
   CTP + 3-Deoxy-D-manno-2-octulosonate => CMP-3-deoxy-D-manno-octulosonate + Diphosphate  (cytosol)
   Genes: WP_006913927.1 or WP_084623731.1

4. 3-deoxy-D-manno-octulosonic acid transferase, EC 2.4.99.12
   CMP-3-deoxy-D-manno-octulosonate + 2,3,2'3'-Tetrakis(beta-hydroxymyristoyl)-D-glucosaminyl-1,6-beta-D-glucosamine 1,4'-bisphosphate => CMP + H+ + KDO-lipid IV(A)  (cytosol)
   Genes: WP_006913540.1

5. 3-deoxy-D-manno-octulosonic acid transferase, EC 2.4.99.13
   CMP-3-deoxy-D-manno-octulosonate + KDO-lipid IV(A) => CMP + H+ + KDO(2)-lipid IV(A)  (cytosol)
   Genes: WP_006913540.1

6. Endotoxin Synthesis (lauroyl transferase), EC 2.3.1.241
   Dodecanoyl-ACP (n-C12:0ACP) + KDO(2)-lipid IV(A) => Acyl carrier protein + KDO(2)-lipid IV(A) with laurate  (cytosol)
   Genes: WP_040608193.1

7. UDP-N-acetylglucosamine acyltransferase, EC 2.3.1.129
   (R)-3-Hydroxytetradecanoyl-[acyl-carrier protein] + UDP-N-acetyl-D-glucosamine <=> Acyl carrier protein + UDP-3-O-(3-hydroxytetradecanoyl)-N-acetylglucosamine  (cytosol)
   Genes: WP_006911867.1 or (WP_006911867.1 and WP_006912784.1)

8. UDP-3-O-acetylglucosamine deacetylase, EC 3.5.1.108
   H2O + UDP-3-O-(3-hydroxytetradecanoyl)-N-acetylglucosamine => Acetate + UDP-3-O-(3-hydroxytetradecanoyl)-D-glucosamine  (cytosol)
   Genes: WP_006913128.1

9. UDP-3-O-(3-hydroxymyristoyl)glucosamine acyltransferase, EC 2.3.1.191
   (R)-3-Hydroxytetradecanoyl-[acyl-carrier protein] + UDP-3-O-(3-hydroxytetradecanoyl)-D-glucosamine => Acyl carrier protein + H+ + UDP-2,3-bis(3-hydroxytetradecanoyl)glucosamine  (cytosol)
   Genes: WP_006911869.1

10. Lipid A disaccaride synthase, EC 2.4.1.182
   2,3-Bis(3-hydroxytetradecanoyl)-beta-D-glucosaminyl 1-phosphate + UDP-2,3-bis(3-hydroxytetradecanoyl)glucosamine => H+ + Lipid A Disaccharide + UDP  (cytosol)
   Genes: WP_006911866.1

11. Tetraacyldisaccharide 4'kinase, EC 2.7.1.130
   ATP + Lipid A Disaccharide => ADP + H+ + 2,3,2'3'-Tetrakis(beta-hydroxymyristoyl)-D-glucosaminyl-1,6-beta-D-glucosamine 1,4'-bisphosphate  (cytosol)
   Genes: WP_006913928.1

12. UDP-sugar hydrolase, EC 3.6.1.54
   H2O + UDP-2,3-bis(3-hydroxytetradecanoyl)glucosamine => 2 H+ + 2,3-Bis(3-hydroxytetradecanoyl)-beta-D-glucosaminyl 1-phosphate + UMP  (cytosol)
   Genes: WP_006912496.1

13. Endotoxin Synthesis (myristoyl transferase), EC 2.3.1.243
   KDO(2)-lipid IV(A) with laurate + Myristoyl-ACP (n-C14:0ACP) => Acyl carrier protein + KDO(2)-lipid (A)  (cytosol)
   Genes: WP_006913142.1

14. Heptosyltransferase I (LPS core synthesis), EC 2.4
   ADP-L-glycero-D-manno-heptose + KDO(2)-lipid (A) => ADP + H+ + Heptosyl-kdo2-lipidA  (cytosol)

15. Heptosyltransferase II (LPS core synthesis), EC 2
   ADP-L-glycero-D-manno-heptose + Heptosyl-kdo2-lipidA => ADP + H+ + Heptosyl-heptosyl-kdo2-lipidA  (cytosol)
   Genes: WP_006913572.1 or WP_084623753.1

16. Glucosyltransferase (LPS core synthesis) (glucosyl-(1->4Hep1)-heptosyl-(1->3)-heptosyl-(1->5)-kdo2-lipidA)
   Heptosyl-heptosyl-kdo2-lipidA + UDPglucose => H+ + UDP + Glucosyl-heptosyl-heptosyl-kdo2-lipidA  (cytosol)

17. Heptosyltransferase (LPS core synthesis) (heptosyl-(1->3Hep2)-glucosyl-(1->4Hep1)-heptosyl-(1->3)-heptosyl-(1->5)-kdo2-lipidA)
   ADP-L-glycero-D-manno-heptose + Glucosyl-heptosyl-heptosyl-kdo2-lipidA => ADP + H+ + Heptosyl-glucosyl-heptosyl-heptosyl-kdo2-lipidA  (cytosol)

18. Geobacter metallireucens modelified lipid A transport via ABC system (periplasm)
   ATP [cytosol] + H2O [cytosol] + Heptosyl-glucosyl-heptosyl-heptosyl-kdo2-lipidA [cytosol] => ADP [cytosol] + H+ [cytosol] + Phosphate [cytosol] + Heptosyl-glucosyl-heptosyl-heptosyl-kdo2-lipidA [periplasm]
   Genes: WP_006913222.1

19. 4-amino-4-deoxy-L-arabinotransferase (LPS lipid A modification, periplasmic face of membrane))
   Undecaprenyl phosphate-4-amino-4-deoxy-L-arabinose + Heptosyl-glucosyl-heptosyl-heptosyl-kdo2-lipidA => Undecaprenyl phosphate + 4-Amino-4-deoxy-L-arabinose modified core oligosaccharide lipid A (G. metallireducens, variant 1)  (periplasm)

20. G. metallireducens core lipid A transport via ABC system (periplasm to extracellular)
   ATP [cytosol] + H2O [cytosol] + 4-Amino-4-deoxy-L-arabinose modified core oligosaccharide lipid A (G. metallireducens, variant 1) [periplasm] => ADP [cytosol] + H+ [cytosol] + Phosphate [cytosol] + 4-Amino-4-deoxy-L-arabinose modified core oligosaccharide lipid A (G. metallireducens, variant 1) [extracellular space]

21. Undecaprenyl phosphate transport (cytoplasm to periplasm)
   Undecaprenyl phosphate [periplasm] => Undecaprenyl phosphate [cytosol]

22. Lipid A transport via ABC system (periplasm)
   ATP [cytosol] + H2O [cytosol] + KDO(2)-lipid (A) [cytosol] => ADP [cytosol] + H+ [cytosol] + Phosphate [cytosol] + KDO(2)-lipid (A) [periplasm]
   Genes: WP_006913222.1 or WP_006913929.1

23. Lipid A transport via ABC system (periplasm to extracellular)
   ATP [cytosol] + H2O [cytosol] + KDO(2)-lipid (A) [periplasm] => ADP [cytosol] + H+ [cytosol] + Phosphate [cytosol] + KDO(2)-lipid (A) [extracellular space]

24. Endotoxin Synthesis (palmitoleoyl ACP)
   Cis-hexadec-9-enoyl-[acyl-carrier protein] (n-C16:1) + KDO(2)-lipid IV(A) => Acyl carrier protein + KDO(2)-lipid IV(A) with palmitoleoyl  (cytosol)
   Genes: WP_040608193.1

25. Endotoxin Synthesis (myristoyl transferase)
   KDO(2)-lipid IV(A) with palmitoleoyl + Myristoyl-ACP (n-C14:0ACP) => Acyl carrier protein + Cold adapted KDO(2)-lipid (A)  (cytosol)
   Genes: WP_006913142.1

26. Lipid (cold) A transport via ABC system (periplasm)
   ATP [cytosol] + H2O [cytosol] + Cold adapted KDO(2)-lipid (A) [cytosol] => ADP [cytosol] + H+ [cytosol] + Phosphate [cytosol] + Cold adapted KDO(2)-lipid (A) [periplasm]
   Genes: WP_006913929.1

27. Cold lipid A transport via vector (periplasm to extracellular)
   Cold adapted KDO(2)-lipid (A) [periplasm] => Cold adapted KDO(2)-lipid (A) [extracellular space]

28. Sedoheptulose 7-phosphate isomerase, EC 5.3.1.28
   Sedoheptulose 7-phosphate => D-Glycero-D-manno-heptose 7-phosphate  (cytosol)
   Genes: WP_084623360.1

29. D-glycero-D-manno-heptose 7-phosphate kinase
   ATP + D-Glycero-D-manno-heptose 7-phosphate => ADP + D-Glycero-D-manno-heptose 1,7-bisphosphate + H+  (cytosol)
   Genes: WP_006913541.1

30. D-glycero-D-manno-heptose 1,7-bisphosphate phosphatase
   D-Glycero-D-manno-heptose 1,7-bisphosphate + H2O => D-Glycero-D-manno-heptose 1-phosphate + Phosphate  (cytosol)

31. D-glycero-D-manno-hepose 1-phosphate adenyltransferase, EC 2.7.7.70
   ATP + D-Glycero-D-manno-heptose 1-phosphate + H+ => ADP-D-glycero-D-manno-heptose + Diphosphate  (cytosol)
   Genes: WP_006913541.1

32. ADP-D-glycero-D-manno-heptose epimerase, EC 5.1.3.20
   ADP-D-glycero-D-manno-heptose => ADP-L-glycero-D-manno-heptose  (cytosol)
   Genes: WP_006913545.1

33. UDP-glucuronate C-4'' decarboxylase, EC 1.1.1.305
   NAD+ + UDP-D-glucuronate => CO2 + NADH + UDP-4-keto-pyranose  (cytosol)

34. UDP-4''-ketopentose:UDP-4-amino-4-deoxy-L-arabinose aminotransferase, EC 2.6.1.87
   L-Glutamate + UDP-4-keto-pyranose <=> 2-Oxoglutarate + Uridine 5''-diphospho-{beta}-4-deoxy-4-amino-L-arabinose  (cytosol)

35. Transport (cytoplasm to periplasm)
   Undecaprenyl phosphate-4-amino-4-deoxy-L-arabinose [cytosol] => Undecaprenyl phosphate-4-amino-4-deoxy-L-arabinose [periplasm]

Subsystem: Lipopolysaccharide Biosynthesis / Recycling